# Glycerolipid metabolism - Hyphococcus formosus
KEGG pathway hfo00561
Organism: Hyphococcus formosus (Prokaryotes > Bacteria > Alphaproteobacteria > Hyphococcus)
The steps and any description are KEGG's general ones. This genome's genes are matched to them by orthology.
Only part of this genome's gene assignments is listed here.
Class: Metabolism > Lipid metabolism

[Reactions]
Glycerol => sn-Glycerol 3-phosphate. ATP + Glycerol <=> ADP + sn-Glycerol 3-phosphate (R00847, EC 2.7.1.30). Catalysed by glycerol kinase: glpK (ABFZ83_05825).
Acyl phosphate + sn-Glycerol 3-phosphate => 1-Acyl-sn-glycerol 3-phosphate. Acyl phosphate + sn-Glycerol 3-phosphate <=> 1-Acyl-sn-glycerol 3-phosphate + Orthophosphate (R12241, EC 2.3.1.275). Catalysed by acyl phosphate:glycerol-3-phosphate acyltransferase: plsY (ABFZ83_05485).
Acyl-[acyl-carrier protein] => Acyl phosphate. Acyl-[acyl-carrier protein] + Orthophosphate <=> Acyl phosphate + Acyl-carrier protein (R12240, EC 2.3.1.274). Catalysed by phosphate acyltransferase: plsX (ABFZ83_06760).
